L-serine biosynthesis in Halomonas korlensis

Class: Amino-acid biosynthesis. Proteins placed by automatic annotation (unreviewed entries).

Sub-pathway: L-serine from 3-phospho-D-glycerate
Step 1 of 3: phosphoglycerate dehydrogenase (EC 1.1.1.95); 2-oxoglutarate reductase (EC 1.1.1.399). Genes: SAMN04487955_11569 (A0A1I7K7V4)
  (2R)-3-phosphoglycerate + NAD(+) = 3-phosphooxypyruvate + NADH + H(+) [RHEA:12641]
  (R)-2-hydroxyglutarate + NAD(+) = 2-oxoglutarate + NADH + H(+) [RHEA:49612]
Step 2 of 3: phosphoserine transaminase (EC 2.6.1.52). Genes: serC (SAMN04487955_11295, A0A1I7JUW8)
  O-phospho-L-serine + 2-oxoglutarate = 3-phosphooxypyruvate + L-glutamate [RHEA:14329]
  4-(phosphooxy)-L-threonine + 2-oxoglutarate = (R)-3-hydroxy-2-oxo-4-phosphooxybutanoate + L-glutamate [RHEA:16573]
Step 3 of 3: phosphoserine phosphatase (EC 3.1.3.3). Genes: SAMN04487955_105111 (A0A1I7HUN3)
  O-phospho-L-serine + H2O = L-serine + phosphate [RHEA:21208]
  O-phospho-D-serine + H2O = D-serine + phosphate [RHEA:24873]
